MapMan bin: RNA biosynthesis > RNA polymerase II-dependent transcription > transcription co-activation > MEDIATOR complex > tail module > component MED3/MED27
Species: Trochodendron aralioides
Database: MapMan bin assignment (PLAZA 5.0)
Identifier: 15.3.4.4.3.2
Parent bin: RNA biosynthesis > RNA polymerase II-dependent transcription > transcription co-activation > MEDIATOR complex > tail module

Genes assigned to this bin (2):
- TAR633G0738
- TAR633G2239
